Reactions with no subsystem in unclassified Mediterranea (metagenomic species pangenome msp_1278) (part 1 of 2)
Subsystem of Gut microbiome atlas model msp_1278, a genome-scale metabolic model of unclassified Mediterranea (metagenomic species pangenome msp_1278). It holds 418 reactions.

reaction | equation | compartment | EC | gene rule | PMID
Ferrocytochrome-c:hydrogen-peroxide oxidoreductase | H2O2 + 2 H+ + 2 Cytochrome c2+ => 2 H2O + 2 Cytochrome c3+ | cytosol | 1.11.1.5 | - | -
Triphosphate phosphohydrolase | Phosphate + PPi => H2O + Triphosphate | cytosol | 3.6.1.25, 3.6.1.1 | - | -
ATP:polyphosphate phosphotransferase | ADP + H+ + Triphosphate => ATP + PPi | cytosol | 2.7.4.1 | - | -
(S)-Lactate adenylohydrolase | H2O + P1,P2-Bis(5'-adenosyl) triphosphate <=> ADP + AMP | cytosol | 3.6.1.29 | - | -
Adenosine 3',5'-bisphosphate 3'(2')-phosphohydrolase | H2O + Adenosine 3-5-bisphosphate => Phosphate + AMP + H+ | cytosol | 3.1.3.7 | - | -
Acetamide amidohydrolase | H2O + Acetamide => NH3 + Acetate | cytosol | 3.5.1.4 | - | -
Acetyl-CoA:citrate CoA-transferase | Acetyl-CoA + Citrate <=> Acetate + (3S)-Citryl-CoA | cytosol | 2.8.3.10 | - | -
Acetyl-CoA:glycine C-acetyltransferase | CoA + 2-Amino-acetoacetate => Acetyl-CoA + Glycine | cytosol | 2.3.1.29 | - | -
Acetyl-CoA:maltose O-acetyltransferase | Acetyl-CoA + Maltose => CoA + Acetyl-maltose | cytosol | 2.3.1.79 | - | -
Acetyl-CoA:chloramphenicol O3-acetyltransferase | Acetyl-CoA + Chloramphenicol => CoA + Chloramphenicol 3-acetate | cytosol | 2.3.1.28 | - | -
Acyl-CoA:beta-D-galactoside 6-acetyltransferase | Acetyl-CoA + beta-D-Galactoside => CoA + 6-Acetyl-beta-D-galactoside | cytosol | 2.3.1.18 | - | -
Acetyl-CoA:carbon-dioxide ligase (ADP-forming) | Acetyl-CoA + Carboxybiotin-carboxyl-carrier protein => Malonyl-CoA + Holo-[carboxylase] | cytosol | 6.4.1.2 | - | -
Biomass_Bacteria | 54.613 H2O + 59.98 ATP + 0.001787 NAD + 4.5e-05 NADH + 0.000335 NADPH + 0.000112 NADP + 0.000168 CoA + 0.01128 NH3 + 0.000223 FAD + 0.000223 Pyridoxal phosphate + 0.000223 S-Adenosyl-L-methionine + 0.000279 Acetyl-CoA + 0.2557 L-Glutamate + 0.000223 Heme + 0.003008 Mn2+ + 0.5953 Glycine + 0.003008 Zn2+ + 0.4991 L-Alanine + 0.2091 GTP + 0.3334 L-Lysine + 0.2342 L-Aspartate + 0.000223 GSH + 0.00376 Sulfate + 0.2874 L-Arginine + 0.1298 CTP + 0.2557 L-Glutamine + 0.2097 L-Serine + 0.000223 TPP + 0.003008 Cu2+ + 0.1493 L-Methionine + 0.1401 UTP + 0.004512 Ca2+ + 0.05523 L-Tryptophan + 0.18 L-Phenylalanine + 0.134 L-Tyrosine + 3.1e-05 Malonyl-CoA + 9.8e-05 Succinyl-CoA + 0.08899 L-Cysteine + 0.000223 Tetrahydrofolate + 0.004512 Cl- + 0.4378 L-Leucine + 0.02481 dATP + 0.03327 Putrescine + 0.0921 L-Histidine + 0.000223 5-10-Methylenetetrahydrofolate + 0.2148 L-Proline + 0.2342 L-Asparagine + 0.003008 Co2+ + 0.4119 L-Valine + 0.2465 L-Threonine + 0.000223 10-Formyltetrahydrofolate + 0.000223 Chorismate + 0.000223 Riboflavin + 0.02561 dGTP + 0.007519 Mg + 0.006744 Spermidine + 0.2823 L-Isoleucine + 0.000223 5-Methyltetrahydrofolate + 0.02561 dCTP + 0.02481 TTP + 0.000223 Siroheme + 5.5e-05 Bactoprenyl diphosphate + 0.006767 Fe2+ + 0.006767 fe3 + 0.001345 two linked disacharide tripeptide murein units (uncrosslinked, middle of chain) + 0.000605 two disacharide linked murein units, tripeptide crosslinked tetrapeptide (A2pm->D-ala) (middle of chain) + 0.005381 two linked disacharide tetrapeptide murein units (uncrosslinked, middle of chain) + 0.005448 two disacharide linked murein units, tetrapeptide corsslinked tetrapeptide (A2pm->D-ala) (middle of chain) + 0.000673 three disacharide linked murein units (tetrapeptide crosslinked tetrapeptide (A2pm->D-ala) & tetrapeptide corsslinked tetrapeptide (A2pm->D-ala)) (middle of chain) => 59.81 ADP + 58.8062 Phosphate + 0.7498 PPi + 59.81 H+ + Biomass | cytosol | - | - | -
biotin-carboxyl-carrier-protein:carbon-dioxide ligase (ADP-forming) | ATP + H2CO3 + Holo-[carboxylase] <=> ADP + Phosphate + H+ + Carboxybiotin-carboxyl-carrier protein | cytosol | 6.3.4.14 | - | -
Acetyl-CoA:heparan-alpha-D-glucosaminide N-acetyltransferase | Acetyl-CoA + Heparan sulfate alpha-D-glucosaminide <=> CoA + Heparan sulfate N-acetyl-alpha-D-glucosaminide | cytosol | 2.3.1.78 | - | -
D-glucose O-acetyltransferase | Acetyl-CoA + D-Glucose => CoA + 6-Acetyl-D-glucose | cytosol | 2.3.1.79 | - | -
Spermidine acetyltransferase (N8) | Acetyl-CoA + Spermidine => CoA + H+ + N8-Acetylspermidine | cytosol | 2.3.1.57 | - | -
Spermidine acetyltransferase (spermine) | 2 Acetyl-CoA + Spermine => 2 CoA + 2 H+ + N1,N12-Diacetylspermine | cytosol | 2.3.1.57 | - | -
Enoyl-CoA hydratase/aldolase | H2O + 4-Coumaroyl-CoA <=> Acetyl-CoA + p-Hydroxybenzaldehyde | cytosol | - | - | -
4-hydroxybenzoyl-CoA formation | H2O + NAD + CoA + 4-Coumaroyl-CoA <=> NADH + Acetyl-CoA + H+ + 4-hydroxybenoyl-CoA | cytosol | - | - | -
4-hydroxybenzoate formation | H2O + 4-hydroxybenoyl-CoA <=> CoA + H+ + 4-Hydroxybenzoate | cytosol | - | - | -
4-hydroxy-benzyl-alcohol dehydrogenase | NAD + 4-Hydroxy-benzylalcohol <=> NADH + H+ + p-Hydroxybenzaldehyde | cytosol | - | - | -
Succinyl-CoA:glycine C-succinyl-transferase(decarboxylating) | Glycine + Succinyl-CoA <=> CoA + 2-Amino-3-oxoadipate | cytosol | 2.3.1.37 | - | -
Succinyl-CoA:glycine C-succinyl-transferase(decarboxylating) | H+ + 2-Amino-3-oxoadipate => CO2 + 5-Aminolevulinate | cytosol | 2.3.1.37 | - | -
Glycodeoxycholate amidohydrolase | H2O + Glycodeoxycholate <=> Glycine + Deoxycholate | cytosol | 3.5.1.24 | - | -
glycine-cleavage complex (lipoamide), mitochondrial | Glycine + H+ + Lipoamide <=> CO2 + S-aminomethyldihydrolipoamide | cytosol | 1.4.4.2 | - | -
glycine-cleavage system (lipoamide) irreversible, mitochondrial | Tetrahydrofolate + S-aminomethyldihydrolipoamide <=> NH3 + 5-10-Methylenetetrahydrofolate + Dihydrolipoamide | cytosol | 2.1.2.10 | - | -
5-Methyltetrahyfrofolate:(acceptor) oxidoreductase | 5-10-Methylenetetrahydrofolate + FADH2 <=> FAD + 5-Methyltetrahydrofolate | cytosol | 1.5.1.20, 1.7.99.5 | - | -
TMDSf | 5-10-Methylenetetrahydrofolate + dUMP + FMNH2 <=> FMN + Tetrahydrofolate + dTMP | cytosol | 2.1.1.45 | - | -
PDH2 | CoA + Pyruvate + FMN + H+ => CO2 + Acetyl-CoA + FMNH2 | cytosol | 1.2.7.1 | - | -
5,6,7,8-Tetrahydrofolate:NAD+ oxidoreductase | NAD + Tetrahydrofolate => NADH + 3 H+ + Folate | cytosol | 1.5.1.3 | - | -
5,6,7,8-Tetrahydrofolate:NADP+ oxidoreductase | NADP + Tetrahydrofolate => NADPH + 3 H+ + Folate | cytosol | 1.5.1.3 | - | -
Taurodeoxycholate amidohydrolase | H2O + Taurodeoxycholate <=> Taurine + Deoxycholate | cytosol | 3.5.1.24 | - | -
D-Mannose-6-phosphate ketol-isomerase | D-mannose-6-phosphate <=> D-fructose-6-phosphate | cytosol | 5.3.1.8 | - | -
Pyrophosphate:D-fructose-6-phosphate 1-phosphotransferase | PPi + D-fructose-6-phosphate => Phosphate + H+ + D-fructose-1,6-bisphosphate | cytosol | 2.7.1.90 | - | -
CTP:D-fructose-6-phosphate 1-phosphotransferase | CTP + D-fructose-6-phosphate => CDP + D-fructose-1,6-bisphosphate | cytosol | 2.7.1.11 | - | -
CTP:pyruvate O2-phosphotransferase | Phosphoenolpyruvate + CDP => Pyruvate + CTP | cytosol | 2.7.1.40 | - | -
Cystathionine L-homocysteine-lyase (deaminating) | H2O + Cystathionine <=> NH3 + Pyruvate + Homocysteine | cytosol | 4.4.1.8 | - | -
L-2,4-Diaminobutanoate:pyruvate aminotransferase | Pyruvate + L-2,4-Diaminobutyrate <=> L-Alanine + L-Aspartate4-semialdehyde | cytosol | 2.6.1.46 | - | -
N-Acetylmuramoyl-Ala amidohydrolase | H2O + N-Acetylmuramoyl-Ala <=> L-Alanine + N-Acetyl-D-muramoate | cytosol | 3.5.1.28 | - | -
N-Acetylmuramoyl-Ala amidohydrolase | H2O + N-Acetylmuramoyl-Ala <=> L-Alanine + N-Acetylmuramate | cytosol | 3.5.1.28 | - | -
2-Acetolactate pyruvate-lyase (carboxylating) | TPP + ALCTT <=> Pyruvate + 2-Hydroxyethyl-ThPP | cytosol | 2.2.1.6 | - | -
rxn05938 | CoA + Pyruvate + Oxidizedferredoxin => CO2 + Acetyl-CoA + H+ + Reducedferredoxin | cytosol | 1.2.7.1 | - | -
L-Glutamate:ferredoxin oxidoreductase (transaminating) | 2 L-Glutamate + Oxidizedferredoxin <=> 2-Oxoglutarate + L-Glutamine + 2 H+ + Reducedferredoxin | cytosol | 1.4.7.1 | - | -
4-Hydroxy-L-glutamate:2-oxoglutarate aminotransferase | 2-Oxoglutarate + 4-Hydroxy-L-glutamate <=> L-Glutamate + 4-Hydroxy-2-oxoglutarate | cytosol | 2.6.1.23, 2.6.1.1 | - | -
10-Formyltetrahydrofolate:L-glutamate ligase (ADP-forming) | ATP + L-Glutamate + 10-Formyltetrahydrofolate => ADP + Phosphate + H+ + 10-Formyl-THF-L-glutamate | cytosol | 6.3.2.12, 6.3.2.17 | - | -
10-Formyltetrahydrofolyl L-glutamate:L-glutamate gamma-ligase | ATP + L-Glutamate + 10-Formyl-THF-L-glutamate => ADP + Phosphate + H+ + 10-Formyl-THF-polyglutamate | cytosol | 6.3.2.17 | - | -
2-oxoglutarate synthase (rev) | CO2 + H+ + Succinyl-CoA + Reducedferredoxin <=> CoA + 2-Oxoglutarate + Oxidizedferredoxin | cytosol | 1.2.7.3 | - | -
rxn11732 | NADH + 2-Oxoglutarate + H+ => NAD + 2-Hydroxyglutarate | cytosol | 1.1.1.95 | - | -
Ferredoxin:NADP+ oxidoreductase | NADP + H+ + Reducedferredoxin <=> NADPH + Oxidizedferredoxin | cytosol | 1.18.1.2 | - | -
2-oxobutanoate:ferredoxin 2-oxidoreductase (CoA-propionylating) | CoA + 2-Oxobutyrate + Oxidizedferredoxin <=> CO2 + H+ + Propionyl-CoA + Reducedferredoxin | cytosol | 1.2.7.1, 1.2.7.2 | - | -
3-(indol-3-yl)pyruvate:ferredoxin oxidoreductase | CO2 + H+ + S-2-(Indol-3-yl)acetyl-CoA + Reducedferredoxin => CoA + Indolepyruvate + Oxidizedferredoxin | cytosol | 1.2.7.8 | - | -
Hypothetical enzyme | H2O + Pyruvate + Glyceraldehyde3-phosphate => Phosphate + CO2 + 1-Deoxy-D-xylulose | cytosol | - | - | -
thiazole synthesis from xylulose | L-Tyrosine + L-Cysteine + 1-Deoxy-D-xylulose => H2O + CO2 + NH3 + Pyruvate + 2 H+ + 4-Methyl-5--2-hydroxyethyl-thiazole + 4-Hydroxy-benzylalcohol | cytosol | - | - | -
rxn90004 | Pyruvate + dCTP <=> Phosphoenolpyruvate + dCDP | cytosol | 2.7.1.40 | - | -
UTP:pyruvate O2-phosphotransferase | UDP + Phosphoenolpyruvate => Pyruvate + UTP | cytosol | 2.7.1.40 | - | -
rxn90005 | Pyruvate + TTP <=> Phosphoenolpyruvate + dTDP | cytosol | 2.7.1.40 | - | -
ITP:pyruvate O2-phosphotransferase | Phosphoenolpyruvate + IDP => Pyruvate + ITP | cytosol | 2.7.1.40 | - | -
ITP:D-fructose-6-phosphate 1-phosphotransferase | ITP + D-fructose-6-phosphate => IDP + D-fructose-1,6-bisphosphate | cytosol | 2.7.1.11 | - | -
ITP:Sedoheptulose 7-phosphate 1-phosphotransferase | ITP + Sedoheptulose7-phosphate => IDP + Sedoheptulose 1,7-bisphosphate | cytosol | 2.7.1.11 | - | -
UTP:D-fructose-6-phosphate 1-phosphotransferase | UTP + D-fructose-6-phosphate => UDP + D-fructose-1,6-bisphosphate | cytosol | 2.7.1.11 | - | -
UTP:Sedoheptulose 7-phosphate 1-phosphotransferase | UTP + Sedoheptulose7-phosphate => UDP + Sedoheptulose 1,7-bisphosphate | cytosol | 2.7.1.11 | - | -
(S)-2-Aceto-2-hydroxybutanoate pyruvate-lyase (carboxylating) | 2-Oxobutyrate + 2-Hydroxyethyl-ThPP => TPP + 2-Aceto-2-hydroxybutanoate | cytosol | 2.2.1.6 | - | -
D-xylulose-5-phosphate:thiamin diphosphate | TPP + D-Xylulose5-phosphate <=> Glyceraldehyde3-phosphate + 2-(1,2-Dihydroxyethyl)-TPP | cytosol | 2.2.1.1, 2.2.1.3 | - | -
D-Sedoheptulose-7-phosphate:thiamin diphosphate | TPP + Sedoheptulose7-phosphate <=> ribose-5-phosphate + 2-(1,2-Dihydroxyethyl)-TPP | cytosol | 2.2.1.1 | - | -
thiamin diphosphatase, extracellular | 2 H2O + TPP => 2 Phosphate + 2 H+ + Thiamin | cytosol | 3.1.3.2 | - | -
CTP:Sedoheptulose 7-phosphate 1-phosphotransferase | CTP + Sedoheptulose7-phosphate => CDP + Sedoheptulose 1,7-bisphosphate | cytosol | 2.7.1.11 | - | -
CDP-diacylglycerol synthetase (n-C12:0) | CTP + 1,2-didodecanoyl-sn-glycerol 3-phosphate <=> PPi + CDP-1,2-didodecanoylglycerol | cytosol | 2.7.7.41 | - | -
Phosphatidylglycerol synthase (n-C12:0) | Glycerol-3-phosphate + CDP-1,2-didodecanoylglycerol <=> CMP + Phosphatidylglycerophosphate didodecanoyl | cytosol | 2.7.8.5 | - | -
phosphatidylglycerol phosphate phosphatase (n-C14:0) | H2O + Phosphatidylglycerophosphate didodecanoyl => Phosphate + H+ + Phosphatidylglycerol didodecanoyl | cytosol | 3.1.3.27 | - | -
Phosphatidylserine syntase (n-C12:0) | L-Serine + CDP-1,2-didodecanoylglycerol => CMP + H+ + phosphatidylserine didodecanoyl | cytosol | 2.7.8.8 | - | -
Phosphatidylserine decarboxylase (n-C12:0) | 2 H+ + phosphatidylserine didodecanoyl <=> CO2 + phosphatidylethanolamine didodecanoyl | cytosol | 4.1.1.65 | - | -
CDP-diacylglycerol synthetase (n-C14:0) | CTP + 1,2-ditetradecanoyl-sn-glycerol 3-phosphate <=> PPi + CDP-1,2-ditetradecanoylglycerol | cytosol | 2.7.7.41 | - | -
Phosphatidylglycerol synthase (n-C14:0) | Glycerol-3-phosphate + CDP-1,2-ditetradecanoylglycerol <=> CMP + Phosphatidylglycerophosphate ditetradecanoyl | cytosol | 2.7.8.5 | - | -
phosphatidylglycerol phosphate phosphatase (n-C14:0) | H2O + Phosphatidylglycerophosphate ditetradecanoyl => Phosphate + H+ + Phosphatidylglycerol ditetradecanoyl | cytosol | 3.1.3.27 | - | -
Phosphatidylserine syntase (n-C14:0) | L-Serine + CDP-1,2-ditetradecanoylglycerol => CMP + H+ + phosphatidylserine ditetradecanoyl | cytosol | 2.7.8.8 | - | -
Phosphatidylserine decarboxylase (n-C14:0) | 2 H+ + phosphatidylserine ditetradecanoyl <=> CO2 + phosphatidylethanolamine ditetradecanoyl | cytosol | 4.1.1.65 | - | -
CDP-diacylglycerol synthetase (n-C14:1) | CTP + 1,2-ditetradec-7-enoyl-sn-glycerol 3-phosphate <=> PPi + CDP-1,2-ditetradec-7-enoylglycerol | cytosol | 2.7.7.41 | - | -
Phosphatidylglycerol synthase (n-C14:1) | Glycerol-3-phosphate + CDP-1,2-ditetradec-7-enoylglycerol <=> CMP + Phosphatidylglycerophosphate ditetradec-7-enoyl | cytosol | 2.7.8.5 | - | -
phosphatidylglycerol phosphate phosphatase (n-C14:1) | H2O + Phosphatidylglycerophosphate ditetradec-7-enoyl => Phosphate + H+ + Phosphatidylglycerol ditetradec-7-enoyl | cytosol | 3.1.3.27 | - | -
Phosphatidylserine syntase (n-C14:1) | L-Serine + CDP-1,2-ditetradec-7-enoylglycerol => CMP + H+ + phosphatidylserine ditetradec-7-enoyl | cytosol | 2.7.8.8 | - | -
Phosphatidylserine decarboxylase (n-C14:1) | 2 H+ + phosphatidylserine ditetradec-7-enoyl <=> CO2 + phosphatidylethanolamine ditetradec-7-enoyl | cytosol | 4.1.1.65 | - | -
CDP-diacylglycerol synthetase (n-C16:0) | CTP + 1,2-dihexadecanoyl-sn-glycerol 3-phosphate <=> PPi + CDP-1,2-dihexadecanoylglycerol | cytosol | 2.7.7.41 | - | -
Phosphatidylglycerol synthase (n-C16:0) | Glycerol-3-phosphate + CDP-1,2-dihexadecanoylglycerol => CMP + Phosphatidylglycerophosphate dihexadecanoyl | cytosol | 2.7.8.5 | - | -
phosphatidylglycerol phosphate phosphatase (n-C16:0) | H2O + Phosphatidylglycerophosphate dihexadecanoyl => Phosphate + H+ + Phosphatidylglycerol dihexadecanoyl | cytosol | 3.1.3.27 | - | -
Phosphatidylserine syntase (n-C16:0) | L-Serine + CDP-1,2-dihexadecanoylglycerol => CMP + H+ + phosphatidylserine dihexadecanoyl | cytosol | 2.7.8.8 | - | -
Phosphatidylserine decarboxylase (n-C16:0) | 2 H+ + phosphatidylserine dihexadecanoyl <=> CO2 + phosphatidylethanolamine dihexadecanoyl | cytosol | 4.1.1.65 | - | -
CDP-diacylglycerol synthetase (n-C16:1) | CTP + 1,2-dihexadec-9-enoyl-sn-glycerol 3-phosphate <=> PPi + CDP-1,2-dihexadec-9-enoylglycerol | cytosol | 2.7.7.41 | - | -
Phosphatidylglycerol synthase (n-C16:1) | Glycerol-3-phosphate + CDP-1,2-dihexadec-9-enoylglycerol <=> CMP + Phosphatidylglycerophosphate dihexadec-9-enoyl | cytosol | 2.7.8.5 | - | -
phosphatidylglycerol phosphate phosphatase (n-C16:1) | H2O + Phosphatidylglycerophosphate dihexadec-9-enoyl => Phosphate + H+ + Phosphatidylglycerol dihexadec-9-enoyl | cytosol | 3.1.3.27 | - | -
Phosphatidylserine syntase (n-C16:1) | L-Serine + CDP-1,2-dihexadec-9-enoylglycerol => CMP + H+ + phosphatidylserine dihexadec-9-enoyl | cytosol | 2.7.8.8 | - | -
Phosphatidylserine decarboxylase (n-C16:1) | 2 H+ + phosphatidylserine dihexadec-9-enoyl <=> CO2 + phosphatidylethanolamine dihexadec-9enoyl | cytosol | 4.1.1.65 | - | -
CDP-diacylglycerol synthetase (n-C18:0) | CTP + 1,2-dioctadecanoyl-sn-glycerol 3-phosphate <=> PPi + CDP-1,2-dioctadecanoylglycerol | cytosol | 2.7.7.41 | - | -
Phosphatidylglycerol synthase (n-C18:0) | Glycerol-3-phosphate + CDP-1,2-dioctadecanoylglycerol <=> CMP + Phosphatidylglycerophosphate dioctadecanoyl | cytosol | 2.7.8.5 | - | -
phosphatidylglycerol phosphate phosphatase (n-C18:0) | H2O + Phosphatidylglycerophosphate dioctadecanoyl => Phosphate + H+ + Phosphatidylglycerol dioctadecanoyl | cytosol | 3.1.3.27 | - | -
Phosphatidylserine syntase (n-C18:0) | L-Serine + CDP-1,2-dioctadecanoylglycerol => CMP + H+ + phosphatidylserine dioctadecanoyl | cytosol | 2.7.8.8 | - | -
Phosphatidylserine decarboxylase (n-C18:0) | 2 H+ + phosphatidylserine dioctadecanoyl <=> CO2 + phosphatidylethanolamine dioctadecanoyl | cytosol | 4.1.1.65 | - | -
CDP-diacylglycerol synthetase (n-C18:1) | CTP + 1,2-dioctadec-11-enoyl-sn-glycerol 3-phosphate <=> PPi + CDP-1,2-dioctadec-11-enoylglycerol | cytosol | 2.7.7.41 | - | -
Phosphatidylglycerol synthase (n-C18:1) | Glycerol-3-phosphate + CDP-1,2-dioctadec-11-enoylglycerol <=> CMP + Phosphatidylglycerophosphate dioctadec-11-enoyl | cytosol | 2.7.8.5 | - | -
phosphatidylglycerol phosphate phosphatase (n-C18:1) | H2O + Phosphatidylglycerophosphate dioctadec-11-enoyl => Phosphate + H+ + Phosphatidylglycerol dioctadec-11-enoyl | cytosol | 3.1.3.27 | - | -
Phosphatidylserine syntase (n-C18:1) | L-Serine + CDP-1,2-dioctadec-11-enoylglycerol => CMP + H+ + phosphatidylserine dioctadec-11-enoyl | cytosol | 2.7.8.8 | - | -
Phosphatidylserine decarboxylase (n-C18:1) | 2 H+ + phosphatidylserine dioctadec-11-enoyl <=> CO2 + phosphatidylethanolamine dioctadec-11-enoyl | cytosol | 4.1.1.65 | - | -
ribonucleoside-triphosphate reductase (CTP) (flavodoxin) | CTP + flavodoxin (reduced) <=> H2O + dCTP + flavodoxin (oxidized) | cytosol | - | - | -
flavodoxin reductase (NADPH) | NADPH + H+ + flavodoxin (oxidized) <=> NADP + flavodoxin (reduced) | cytosol | 1.18.1.2 | - | -
ribonucleoside-triphosphate reductase (ATP) (flavodoxin) | ATP + flavodoxin (reduced) <=> H2O + dATP + flavodoxin (oxidized) | cytosol | - | - | -
phosphopantothenate-cysteine ligase | CTP + L-Cysteine + 4-phosphopantothenate => Phosphate + H+ + CDP + (R)-4'-Phosphopantothenoyl-L-cysteine | cytosol | 6.3.2.5 | - | -
isoheptadecanoyl-phosphatidate cytidylyltransferase | CTP + 1,2-diisoheptadecanoyl-sn-glycerol 3-phosphate <=> PPi + CDP-1,2-diisoheptadecanoylglycerol | cytosol | 2.7.7.41 | - | -
isoheptadecanoyl-CDPdiacylglycerol-serine O-phosphatidyltransferase | L-Serine + CDP-1,2-diisoheptadecanoylglycerol => CMP + H+ + Diisoheptadecanoylphosphatidylserine | cytosol | 2.7.8.8 | - | -
isoheptadecanoyl-CDPdiacylglycerol:sn-glycerol-3-phosphate 3-phosphatidyltransferase | Glycerol-3-phosphate + CDP-1,2-diisoheptadecanoylglycerol => CMP + Diisoheptadecanoylphosphatidylglycerophosphate | cytosol | 2.7.8.5 | - | -
isoheptadecanoyl-Phosphatidylglycerophosphate phosphohydrolase | H2O + Diisoheptadecanoylphosphatidylglycerophosphate => Phosphate + H+ + Diisoheptadecanoylphosphatidylglycerol | cytosol | 3.1.3.27 | - | -
anteisoheptadecanoyl-phosphatidate cytidylyltransferase | CTP + 1,2-dianteisoheptadecanoyl-sn-glycerol 3-phosphate <=> PPi + CDP-1,2-dianteisoheptadecanoylglycerol | cytosol | 2.7.7.41 | - | -
anteisoheptadecanoyl-CDPdiacylglycerol-serine O-phosphatidyltransferase | L-Serine + CDP-1,2-dianteisoheptadecanoylglycerol => CMP + H+ + Dianteisoheptadecanoylphosphatidylserine | cytosol | 2.7.8.8 | - | -
anteisoheptadecanoyl-CDPdiacylglycerol:sn-glycerol-3-phosphate 3-phosphatidyltransferase | Glycerol-3-phosphate + CDP-1,2-dianteisoheptadecanoylglycerol => CMP + Dianteisoheptadecanoylphosphatidylglycerophosphate | cytosol | 2.7.8.5 | - | -
anteisoheptadecanoyl-Phosphatidylglycerophosphate phosphohydrolase | H2O + Dianteisoheptadecanoylphosphatidylglycerophosphate => Phosphate + H+ + Dianteisoheptadecanoylphosphatidylglycerol | cytosol | 3.1.3.27 | - | -
isotetradecanoyl-phosphatidate cytidylyltransferase | CTP + 1,2-diisotetradecanoyl-sn-glycerol 3-phosphate <=> PPi + CDP-1,2-diisotetradecanoylglycerol | cytosol | 2.7.7.41 | - | -
isotetradecanoyl-CDPdiacylglycerol-serine O-phosphatidyltransferase | L-Serine + CDP-1,2-diisotetradecanoylglycerol => CMP + H+ + Diisotetradecanoylphosphatidylserine | cytosol | 2.7.8.8 | - | -
isotetradecanoyl-CDPdiacylglycerol:sn-glycerol-3-phosphate 3-phosphatidyltransferase | Glycerol-3-phosphate + CDP-1,2-diisotetradecanoylglycerol => CMP + Diisotetradecanoylphosphatidylglycerophosphate | cytosol | 2.7.8.5 | - | -
isotetradecanoyl-Phosphatidylglycerophosphate phosphohydrolase | H2O + Diisotetradecanoylphosphatidylglycerophosphate => Phosphate + H+ + Diisotetradecanoylphosphatidylglycerol | cytosol | 3.1.3.27 | - | -
isopentadecanoyl-phosphatidate cytidylyltransferase | CTP + 1,2-diisopentadecanoyl-sn-glycerol 3-phosphate <=> PPi + CDP-1,2-diisopentadecanoylglycerol | cytosol | 2.7.7.41 | - | -
isopentadecanoyl-CDPdiacylglycerol-serine O-phosphatidyltransferase | L-Serine + CDP-1,2-diisopentadecanoylglycerol => CMP + H+ + Diisopentadecanoylphosphatidylserine | cytosol | 2.7.8.8 | - | -
isopentadecanoyl-CDPdiacylglycerol:sn-glycerol-3-phosphate 3-phosphatidyltransferase | Glycerol-3-phosphate + CDP-1,2-diisopentadecanoylglycerol => CMP + Diisopentadecanoylphosphatidylglycerophosphate | cytosol | 2.7.8.5 | - | -
isopentadecanoyl-Phosphatidylglycerophosphate phosphohydrolase | H2O + Diisopentadecanoylphosphatidylglycerophosphate => Phosphate + H+ + Diisopentadecanoylphosphatidylglycerol | cytosol | 3.1.3.27 | - | -
anteisopentadecanoyl-phosphatidate cytidylyltransferase | CTP + 1,2-dianteisopentadecanoyl-sn-glycerol 3-phosphate <=> PPi + CDP-1,2-dianteisopentadecanoylglycerol | cytosol | 2.7.7.41 | - | -
anteisopentadecanoyl-CDPdiacylglycerol-serine O-phosphatidyltransferase | L-Serine + CDP-1,2-dianteisopentadecanoylglycerol => CMP + H+ + Dianteisopentadecanoylphosphatidylserine | cytosol | 2.7.8.8 | - | -
anteisopentadecanoyl-CDPdiacylglycerol:sn-glycerol-3-phosphate 3-phosphatidyltransferase | Glycerol-3-phosphate + CDP-1,2-dianteisopentadecanoylglycerol => CMP + Dianteisopentadecanoylphosphatidylglycerophosphate | cytosol | 2.7.8.5 | - | -
anteisopentadecanoyl-Phosphatidylglycerophosphate phosphohydrolase | H2O + Dianteisopentadecanoylphosphatidylglycerophosphate => Phosphate + H+ + Dianteisopentadecanoylphosphatidylglycerol | cytosol | 3.1.3.27 | - | -
isohexadecanoyl-phosphatidate cytidylyltransferase | CTP + 1,2-diisohexadecanoyl-sn-glycerol 3-phosphate <=> PPi + CDP-1,2-diisohexadecanoylglycerol | cytosol | 2.7.7.41 | - | -
isohexadecanoyl-CDPdiacylglycerol-serine O-phosphatidyltransferase | L-Serine + CDP-1,2-diisohexadecanoylglycerol => CMP + H+ + Diisohexadecanoylphosphatidylserine | cytosol | 2.7.8.8 | - | -
isohexadecanoyl-CDPdiacylglycerol:sn-glycerol-3-phosphate 3-phosphatidyltransferase | Glycerol-3-phosphate + CDP-1,2-diisohexadecanoylglycerol => CMP + Diisohexadecanoylphosphatidylglycerophosphate | cytosol | 2.7.8.5 | - | -
isohexadecanoyl-Phosphatidylglycerophosphate phosphohydrolase | H2O + Diisohexadecanoylphosphatidylglycerophosphate => Phosphate + H+ + Diisohexadecanoylphosphatidylglycerol | cytosol | 3.1.3.27 | - | -
D-Glucose-6-phosphate ketol-isomerase | D-glucose-6-phosphate <=> D-fructose-6-phosphate | cytosol | 5.3.1.9 | - | -
Glucosamine-6-phosphate deaminase | H2O + D-Glucosamine1-phosphate <=> NH3 + D-fructose-6-phosphate | cytosol | - | - | -
trans-1,2-dihydrobenzene-1,2-diol:NADP+ oxidoreductase | NADP + trans-1,2-Dihydrobenzene-1,2-diol => NADPH + H+ + Catechol | cytosol | 1.3.1.20 | - | -
6-Phospho-beta-D-glucosyl-(1,4)-D-gluxose glucohydrolase | H2O + cellobiose 6-phoshate => D-Glucose + D-glucose-6-phosphate | cytosol | 3.2.1.86 | - | -
xylose isomerase | D-Glucose <=> D-Fructose | cytosol | 5.3.1.5 | - | -
ATP:D-fructose 6-phosphotransferase | ATP + D-Fructose => ADP + D-fructose-6-phosphate | cytosol | 2.7.1.1, 2.7.1.4 | - | -
Amylomaltase (maltohexaose) | Maltose + Maltohexaose <=> D-Glucose + Maltoheptaose | cytosol | 2.4.1.25 | - | -
Glucokinase | ATP + D-Glucose => ADP + beta-D-Glucose 6-phosphate | cytosol | 2.7.1.2 | - | -
beta-glucosidase (methyl-alpha-D-glucoside) | H2O + alpha-Methyl-D-glucoside <=> D-Glucose + Methanol | cytosol | 3.2.1.21 | - | -
beta-glucosidase | H2O + beta-Methylglucoside <=> D-Glucose + Methanol | cytosol | 3.2.1.21 | - | -
Protein-L-glutamate-O4-methyl-ester acylhydrolase | H2O + Protein glutamate methyl ester <=> H+ + Methanol + Protein glutamate | cytosol | 3.1.1.61 | - | -
S-Adenosyl-L-methionine:protein-L-glutamate O-methyltransferase | S-Adenosyl-L-methionine + Protein glutamate => S-Adenosyl-homocysteine + Protein glutamate methyl ester | cytosol | 2.1.1.80 | - | -
uroporphyrinogen methyltransferase | 2 S-Adenosyl-L-methionine + UroporphyrinogenIII <=> 2 S-Adenosyl-homocysteine + 4 H+ + Sirohydrochlorin | cytosol | 2.1.1.107 | - | -
sirohydrochlorin ferrochelatase | Fe2+ + Sirohydrochlorin <=> 2 H+ + Siroheme | cytosol | - | - | -
1L-myo-Inositol-1-phosphate lyase (isomerizing) | Inositol 1-phosphate <=> D-glucose-6-phosphate | cytosol | 5.5.1.4 | - | -
Glycerophosphodiester glycerophosphohydrolase | H2O + Glycerophosphodiester => Alcohol + Glycerol-3-phosphate | cytosol | 3.1.4.46 | - | -
thiol-containing-reductant:hydroperoxide oxidoreductase | H2O + Alcohol + R-S-S-R => 2 RSH + ROOH | cytosol | 1.11.1.15 | - | -
thiol-containing-reductant:hydroperoxide oxidoreductase | 2 RSH + ROOH <=> H2O + ROH + R-S-S-R | cytosol | 1.11.1.15 | - | -
Glycerone phosphate phosphohydrolase (alkaline optimum) | H2O + Glycerone-phosphate => Phosphate + H+ + Glycerone | cytosol | 3.1.3.1 | - | -
sn-Glycero-3-phospho-1-inositol glycerophosphohydrolase | H2O + sn-glycero-3-Phospho-1-inositol => Glycerol-3-phosphate + L-Inositol | cytosol | 3.1.4.44, 3.1.4.46 | - | -
Phenol sulfate sulfohydrolase | H2O + Arylsulfate => Sulfate + H+ + Phenol | cytosol | 3.1.6.1 | - | -
S-(5-deoxy-D-ribos-5-yl)-L-homocysteine homocysteine-lyase | H2O + S-Ribosylhomocysteine => D-Ribose + Homocysteine | cytosol | 4.4.1.21 | - | -
citrate hydro-lyase | Citrate <=> Isocitrate | cytosol | 4.2.1.3 | - | -
Cellobiose 2-epimerase | CELB <=> D-Glucosyl-D-mannose | cytosol | 5.1.3.11 | - | -
Lactose 6-phosphate galactohydrolase | H2O + Lactose-6-phosphate => Phosphate + H+ + LACT | cytosol | 3.2.1.23 | - | -
Lactose galactohydrolase | H2O + LACT => D-Glucose + Galactose | cytosol | 3.2.1.108, 3.2.1.23 | - | -
D-Galactose:oxygen 6-oxidoreductase | O2 + Galactose => H2O2 + D-galacto-Hexodialdose | cytosol | 1.1.3.9 | - | -
aldose-1-epimerase | beta D-Galactose <=> Galactose | cytosol | 5.1.3.3 | - | -
butanoate:NAD+ delta2-oxidoreductase | NADH + H+ + 2-Butenoate => NAD + Butyrate | cytosol | 1.3.1.31 | - | -
N-Acyl-O-acetylneuraminate O-acetylesterase | H2O + N-Acetyl-O-acetylneuraminate => Acetate + H+ + Neu5Ac | cytosol | 3.1.1.53 | - | -
N-Sulfo-D-glucosamine sulfohydrolase | H2O + N-Sulfo-D-glucosamine => Sulfate + GLUM | cytosol | 3.10.1.1 | - | -
succinyl-CoA:3-hydroxy-3-methylglutarate CoA-transferase | Succinyl-CoA + Meglutol <=> Succinate + HMG-CoA | cytosol | 2.8.3.13 | - | -
Pyrimidine-5'-nucleotide phosphoribo(deoxyribo)hydrolase | H2O + Pyrimidine 5'-nucleotide => 3 H+ + ribose-5-phosphate + Pyrimidine | cytosol | 3.2.2.10 | - | -
Purine nucleoside:orthophosphate ribosyltransferase | Phosphate + H+ + Nebularine <=> Purine + Ribose 1-phosphate | cytosol | 2.4.2.1 | - | -
Shikimate:NADP+ 5-oxidoreductase | NADPH + H+ + 5-Dehydroshikimate => NADP + Shikimate | cytosol | 1.1.1.25 | - | -
5alpha-cholestan-3-one:NADP+ delta7-oxidoreductase | NADPH + H+ + Cholestenone => NADP + 5alpha-Cholestan-3-one | cytosol | 1.3.1.22 | - | -
2-Acetolactate methylmutase | 2-Oxo-3-hydroxyisovalerate => ALCTT | cytosol | 5.4.99.3, 1.1.1.86 | - | -
3'-Ribonucleotide phosphohydrolase | H2O + 3'-Ribonucleotide => Phosphate + H+ + Ribonucleoside | cytosol | 3.1.3.6 | - | -
Nucleoside-2',3'-cyclic-phosphate 3'-nucleotidohydrolase | H2O + 2',3'-Cyclic nucleotide => Nucleoside 3'-phosphate | cytosol | 3.1.4.16 | - | -
Hydrogen selenide:NADP+ oxidoreductase | 4 NADPH + 2 H+ + Selenite => 3 H2O + 4 NADP + Selenide | cytosol | 1.8.1.2 | - | -
Galactosylglycerol galactohydrolase | H2O + Galactosylglycerol => Glycerol + Galactose | cytosol | 3.2.1.23 | - | -
(S,S)-Butane-2,3-diol:NAD+ oxidoreductase | NAD + (S,S)-2,3-Butanediol <=> NADH + H+ + (S)-Acetoin | cytosol | 1.1.1.76 | - | -
Digalactosylceramide galactohydrolase | H2O + Digalactosylceramide => Galactose + Cerebroside | cytosol | 3.2.1.22 | - | -
L-Glutaminyl-peptide gamma-gluramyltransferase (cyclizing) | H+ + L-Glutaminyl-peptide => NH3 + 5-Oxoprolyl-peptide | cytosol | 2.3.2.5 | - | -
Trihexosylceramide N-acetylhexosaminohydrolase | H2O + Globoside => N-Acetyl-D-chondrosamine + Trihexosylceramide | cytosol | 3.2.1.52 | - | -
3-Phospho-D-erythronate hydro-lyase | 3-Phospho-D-erythronate <=> H2O + Phosphoenol-4-deoxy-3-tetrulosonate | cytosol | 4.2.1.11 | - | -
(S)-4-Amino-5-oxopentanoate:NADP+ 5-oxidoreductase | NADP + Phosphate + L-Glutamate1-semialdehyde <=> NADPH + L-Glutamyl 1-phosphate | cytosol | 1.2.1.41 | - | -
ATP:L-methione S-adenosyltransferase | H2O + ATP + Selenomethionine <=> Phosphate + PPi + Se-Adenosylselenomethionine | cytosol | 2.5.1.6 | - | -
dTDP-6-deoxy-L-mannose:NADP+ 4-oxidoreductase | NADPH + H+ + GDP-4-oxo-L-rhamnose => NADP + GDP-L-rhamnose | cytosol | 1.1.1.133 | - | -
rxn03282 | NAD + 5beta-Cholestane-3alpha,7alpha,26-triol <=> NADH + H+ + 3alpha,7alpha-Dihydroxy-5beta-cholestan-26-al | cytosol | 1.1.1.1 | - | -
3alpha,7alpha-Dihydroxy-5beta-cholestan-26-al:NAD+ oxidoreductase | H2O + NAD + 3alpha,7alpha-Dihydroxy-5beta-cholestan-26-al => NADH + 2 H+ + 3alpha,7alpha-Dihydroxy-5beta-cholestanate | cytosol | 1.2.1.3 | - | -
Bilirubin beta-diglucuronide glucuronosohydrolase | 2 H2O + 4 H+ + Bilirubin-bisglucuronoside => 2 Glucuronate + D-Urobilinogen | cytosol | 3.2.1.31 | - | -
Bilirubin beta-diglucuronide glucuronosohydrolase | 2 H2O + 6 H+ + Bilirubin-bisglucuronoside + Donor <=> 2 Glucuronate + D-Urobilinogen + Oxidized donor | cytosol | 1.-.-.-, 3.2.1.31 | - | -
Undecaprenyl-diphospho-N-acetylmuramoyl-(N-acetylglucosamine)- | ATP + NH3 + Undecaprenyl-diphospho-N-acetylmuramoyl--N-acetylglucosamine-L-ala-D-glu-meso-2-6-diaminopimeloyl-D-ala-D-ala => ADP + Phosphate + H+ + Undecaprenyl-diphospho-N-acetylmuramoyl-(N-acetylglucosamine)-L-alanyl-D-glutaminyl-meso-2,6-diaminopimeloyl-D-alanyl-D-alanine | cytosol | 6.3.1.2 | - | -
rxn03431 | Pyrroloquinoline-quinone + NA 1986 => PQQH2 + 2-Propyn-1-al | cytosol | 1.1.99.8 | - | -
2-Propyn-1-al:NAD+ oxidoreductase | H2O + NAD + 2-Propyn-1-al => NADH + 2 H+ + Propynoate | cytosol | 1.2.1.3 | - | -
Gal-beta1->3GalNAc-beta1->4Gal-beta1->4Glc-beta1->1'Cer | H2O + GA1 => Galactose + GA2 | cytosol | 3.2.1.23 | - | -
beta-D-Galactosyl-1,4-beta-D-glucosylceramide | H2O + GA2 => N-Acetyl-D-chondrosamine + LacCer | cytosol | 3.2.1.52 | - | -
Acylneuraminyl hydrolase | H2O + GQ1 => Neu5Ac + GT1b | cytosol | 3.2.1.18 | - | -
rxn03467 | H2O + GT1b => Neu5Ac + GD1b | cytosol | 3.2.1.18 | - | -
rxn03548 | trans-3-Chloro-2-propene-1-ol => 2 H+ + 3-Chloroallyl aldehyde | cytosol | 1.1.1.1 | - | -
ADPglucose:sn-glycerol-3-phosphate 2-beta-D-glucosyltransferase | H2O + 3-Chloroallyl aldehyde => 3 H+ + cis-3-Chloroacrylic acid | cytosol | 1.2.1.3 | - | -
rxn03549 | cis-3-Chloro-2-propene-1-ol => 2 H+ + 3-Chloroallyl aldehyde | cytosol | 1.1.1.1 | - | -
trans-hexaprenyltranstransferase | Isopentenyldiphosphate + all-trans-Hexaprenyl diphosphate => PPi + all-trans-Heptaprenyl diphosphate | cytosol | 2.5.1.30 | - | -
UDPMurAc(oyl-L-Ala-D-gamma-Glu-L-Lys-D-Ala-D-Ala):undecaprenyl- | Undecaprenylphosphate + UDP-N-acetylmuramoyl-L-alanyl-D-glutamyl-L-lysyl-D-alanyl-D-alanine <=> UMP + N-acetylmuramoyl-L-alanyl-D-glutamyl-L-lysyl-D-alanyl-D-alanine-diphosphoundecaprenol | cytosol | 2.7.8.13 | - | -
UDP-N-acetylglucosamine-N-acetylmuramyl-(pentapeptide)pyrophosphoryl-undecaprenol N-acetylglucosamine transferase | UDP-N-acetylglucosamine + N-acetylmuramoyl-L-alanyl-D-glutamyl-L-lysyl-D-alanyl-D-alanine-diphosphoundecaprenol <=> UDP + Undecaprenyl-diphospho-N-acetylmuramoyl-(N-acetylglucosamine)-L-alanyl-D-glutamyl-L-lysyl-D-alanyl-D-alanine | cytosol | 2.4.1.227 | - | -
Undecaprenyl-diphospho-N-acetylmuramoyl-(N-acetylglucosamine)- | ATP + NH3 + Undecaprenyl-diphospho-N-acetylmuramoyl-(N-acetylglucosamine)-L-alanyl-D-glutamyl-L-lysyl-D-alanyl-D-alanine => ADP + Phosphate + H+ + Undecaprenyl-diphospho-N-acetylmuramoyl-(N-acetylglucosamine)-L-alanyl-D-glutaminyl-L-lysyl-D-alanyl-D-alanine | cytosol | 6.3.1.2 | - | -
nitric oxide, NAD(P)H2:oxygen oxidoreductase | NADH + 2 O2 + 2 NO => NAD + H+ + 2 Nitrate | cytosol | 1.14.12.17 | - | -
Nitrite:(acceptor) oxidoreductase | 2 H+ + 2 Cytochrome c2+ + Nitrate => H2O + Nitrite + 2 Cytochrome c3+ | cytosol | 1.7.99.4 | - | -
nitric oxide, NADPH2:oxygen oxidoreductase | NADPH + 2 O2 + 2 NO => NADP + H+ + 2 Nitrate | cytosol | 1.14.12.17 | - | -
L-serine:NADP+ 3-oxidoreductase | NADPH + H+ + 2-Aminomalonate semialdehyde => NADP + L-Serine | cytosol | 1.1.1.276 | - | -
Phosphatidylserine syntase (Ecoli) | L-Serine + CDP-diacylglycerol => CMP + phosphatidylserine (Ecoli) | cytosol | 2.7.8.8 | - | -
Phosphatidylserine decarboxylase (Ecoli) | H+ + phosphatidylserine (Ecoli) => CO2 + Phosphatidylethanolamine (Ecoli) | cytosol | 4.1.1.65 | - | -
rxn04866 | NADPH + H+ + GDP-4-keto-6-L-deoxygalactose => NADP + GDP-L-fucose | cytosol | 1.1.1.271 | - | -
di-trans,poly-cis-decaprenyl-diphosphate:isopentenyl-diphosphate | Isopentenyldiphosphate + all trans Decaprenyl diphosphate => PPi + Bactoprenyl diphosphate | cytosol | 2.5.1.31 | - | -
murein polymerizing transglycosylase 2 (three linked units) | Undecaprenyl-diphospho-N-acetylmuramoyl--N-acetylglucosamine-L-ala-D-glu-meso-2-6-diaminopimeloyl-D-ala-D-ala + two linked disacharide pentapeptide murein units (uncrosslinked, middle of chain) <=> Bactoprenyl diphosphate + three linked disacharide pentapeptide murein units (uncrosslinked, middle of chain) | cytosol | - | - | -
murein crosslinking transpeptidase 1A:(A2pm->D-ala) (periplasm) | three linked disacharide pentapeptide murein units (uncrosslinked, middle of chain) <=> 2 D-Alanine + three disacharide linked murein units (pentapeptide crosslinked tetrapeptide (A2pm->D-ala) tetrapeptide corsslinked tetrapeptide (A2pm->D-ala)) (middle of chain) | cytosol | - | - | -
murein D,D-carboxypeptidase (murein5px4p) (periplasm) | H2O + two disacharide linked murein units, pentapeptide crosslinked tetrapeptide (A2pm->D-ala) (middle of chain) <=> D-Alanine + two disacharide linked murein units, tetrapeptide corsslinked tetrapeptide (A2pm->D-ala) (middle of chain) | cytosol | 3.4.16.4 | - | -
murein D,D-carboxypeptidase (murein5px4px4p) (periplasm) | H2O + three disacharide linked murein units (pentapeptide crosslinked tetrapeptide (A2pm->D-ala) tetrapeptide corsslinked tetrapeptide (A2pm->D-ala)) (middle of chain) <=> D-Alanine + three disacharide linked murein units (tetrapeptide crosslinked tetrapeptide (A2pm->D-ala) & tetrapeptide corsslinked tetrapeptide (A2pm->D-ala)) (middle of chain) | cytosol | 3.4.16.4 | - | -